Pyruvate oxidation in archaeon GW2011 AR10

Genome GCA_000830275.1 (Other_Archaea); 7 of 10 orthologous groups present.

- AcoB, Pyruvate/2-oxoglutarate/acetoin dehydrogenase complex, dehydrogenase (E1) component, beta subunit (COG0022; EC 1.2.4.1): QT03_C0001G0818 (AJF60305.1, 326 aa)
  N(6)-[(R)-lipoyl]-L-lysyl-[protein] + pyruvate + H(+) = N(6)-[(R)-S(8)-acetyldihydrolipoyl]-L-lysyl-[protein] + CO2
- AceF, Pyruvate/2-oxoglutarate dehydrogenase complex, dihydrolipoamide acyltransferase (E2) component (COG0508; EC 2.3.1.12): QT03_C0001G0819 (AJF60306.1, 435 aa)
  N(6)-[(R)-dihydrolipoyl]-L-lysyl-[protein] + acetyl-CoA = N(6)-[(R)-S(8)-acetyldihydrolipoyl]-L-lysyl-[protein] + CoA
- PorA, Pyruvate:ferredoxin oxidoreductase or related 2-oxoacid:ferredoxin oxidoreductase, alpha subunit (COG0674; EC 1.2.7.1): QT03_C0001G0330 (AJF59831.1, 386 aa)
  2 oxidized [2Fe-2S]-[ferredoxin] + pyruvate + CoA = 2 reduced [2Fe-2S]-[ferredoxin] + acetyl-CoA + CO2 + H(+)
- PorB, Pyruvate:ferredoxin oxidoreductase or related 2-oxoacid:ferredoxin oxidoreductase, beta subunit (COG1013; EC 1.2.7.1): QT03_C0001G0331 (AJF59832.1, 305 aa)
  2 oxidized [2Fe-2S]-[ferredoxin] + pyruvate + CoA = 2 reduced [2Fe-2S]-[ferredoxin] + acetyl-CoA + CO2 + H(+)
- PorG, Pyruvate:ferredoxin oxidoreductase or related 2-oxoacid:ferredoxin oxidoreductase, gamma subunit (COG1014; EC 1.2.7.1): QT03_C0001G0327 (AJF59828.1, 188 aa)
  2 oxidized [2Fe-2S]-[ferredoxin] + pyruvate + CoA = 2 reduced [2Fe-2S]-[ferredoxin] + acetyl-CoA + CO2 + H(+)
- AcoA, TPP-dependent pyruvate or acetoin dehydrogenase subunit alpha (COG1071; EC 1.2.4.1): QT03_C0001G0817 (AJF60304.1, 364 aa)
  N(6)-[(R)-lipoyl]-L-lysyl-[protein] + pyruvate + H(+) = N(6)-[(R)-S(8)-acetyldihydrolipoyl]-L-lysyl-[protein] + CO2
- PorD, Pyruvate:ferredoxin oxidoreductase or related 2-oxoacid:ferredoxin oxidoreductase, delta subunit (COG1144; EC 1.2.7.1): QT03_C0001G0328 (AJF59829.1, 83 aa)
  2 oxidized [2Fe-2S]-[ferredoxin] + pyruvate + CoA = 2 reduced [2Fe-2S]-[ferredoxin] + acetyl-CoA + CO2 + H(+)
Not found in this genome: PflD (COG1882), AceE (COG2609), PDC1 (COG3961)
